A KEGG organism pathway
Organism: Acinetobacter lactucae (Prokaryotes > Bacteria > other Gammaproteobacteria > Acinetobacter)
Derived from the reference map by orthology, which does not show that the pathway is active here.

Genes:
- OTEC02_10095: transcription-repair coupling factor [K03723; EC 5.6.2.4]
- OTEC02_00955: excinuclease ABC subunit A [K03701]
- OTEC02_04860: excinuclease ABC subunit B [K03702]
- OTEC02_17215: excinuclease ABC subunit C [K03703]
- OTEC02_16545: ATP-dependent DNA helicase PcrA [K03657; EC 5.6.2.4]
- OTEC02_15715: DNA polymerase I [K02335; EC 2.7.7.7]
- ligA (OTEC02_14935): DNA ligase (NAD(+)) LigA [K01972; EC 6.5.1.2]

This pathway is Nucleotide excision repair - Acinetobacter lactucae.
KEGG pathway alc03420
Class: Genetic Information Processing > Replication and repair

Nucleotide excision repair (NER) is a mechanism to recognize and repair bulky DNA damage caused by compounds, environmental carcinogens, and exposure to UV-light. In humans hereditary defects in the NER pathway are linked to at least three diseases: xeroderma pigmentosum (XP), Cockayne syndrome (CS), and trichothiodystrophy (TTD). The repair of damaged DNA involves at least 30 polypeptides within two different sub-pathways of NER known as transcription-coupled repair (TCR-NER) and global genome repair (GGR-NER). TCR refers to the expedited repair of lesions located in the actively transcribed strand of genes by RNA polymerase II (RNAP II). In GGR-NER the first step of damage recognition involves XPC-hHR23B complex together with XPE complex (in prokaryotes, uvrAB complex). The following steps of GGR-NER and TCR-NER are similar.
